Pathway: Lysine biosynthesis - Alistipes indistinctus
KEGG pathway ait00300
Organism: Alistipes indistinctus (Prokaryotes > Bacteria > Bacteroidota > Alistipes)
The steps and any description are KEGG's general ones. This genome's genes are matched to them by orthology.
Class: Metabolism > Amino acid metabolism

## Lysine biosynthesis, DAP aminotransferase pathway, aspartate => lysine (module M00527, complete in this genome)
1. L-Aspartate => 4-Phospho-L-aspartate. ATP + L-Aspartate <=> ADP + 4-Phospho-L-aspartate (R00480, EC 2.7.2.4). Catalysed by aspartate kinase: lysC (AI2BBH_09830), AI2BBH_11490, AI2BBH_21210; bifunctional aspartokinase / homoserine dehydrogenase 1: thrA (AI2BBH_20490).
2. 4-Phospho-L-aspartate => L-Aspartate 4-semialdehyde. L-Aspartate 4-semialdehyde + Orthophosphate + NADP+ <=> 4-Phospho-L-aspartate + NADPH + H+ (R02291, EC 1.2.1.11). Catalysed by aspartate-semialdehyde dehydrogenase: asd (AI2BBH_09170).
3. L-Aspartate 4-semialdehyde => (2S,4S)-4-Hydroxy-2,3,4,5-tetrahydrodipicolinate. L-Aspartate 4-semialdehyde + Pyruvate <=> (2S,4S)-4-Hydroxy-2,3,4,5-tetrahydrodipicolinate + H2O (R10147, EC 4.3.3.7). Catalysed by 4-hydroxy-tetrahydrodipicolinate synthase: dapA (AI2BBH_20890).
4. (2S,4S)-4-Hydroxy-2,3,4,5-tetrahydrodipicolinate => 2,3,4,5-Tetrahydrodipicolinate. 2,3,4,5-Tetrahydrodipicolinate + NAD+ + H2O <=> (2S,4S)-4-Hydroxy-2,3,4,5-tetrahydrodipicolinate + NADH + H+ (R04198, EC 1.17.1.8). Catalysed by 4-hydroxy-tetrahydrodipicolinate reductase: AI2BBH_23890. Alternatively: 2,3,4,5-Tetrahydrodipicolinate + NADP+ + H2O <=> (2S,4S)-4-Hydroxy-2,3,4,5-tetrahydrodipicolinate + NADPH + H+ (R04199, EC 1.17.1.8). Catalysed by 4-hydroxy-tetrahydrodipicolinate reductase: AI2BBH_23890.
5. 2,3,4,5-Tetrahydrodipicolinate <=> LL-2,6-Diaminoheptanedioate. LL-2,6-Diaminoheptanedioate + 2-Oxoglutarate <=> 2,3,4,5-Tetrahydrodipicolinate + L-Glutamate + H2O (R07613, EC 2.6.1.83). Catalysed by LL-diaminopimelate aminotransferase: AI2BBH_16100.
6. LL-2,6-Diaminoheptanedioate <=> meso-2,6-Diaminoheptanedioate (R02735, EC 5.1.1.7). Catalysed by diaminopimelate epimerase: dapF (AI2BBH_11030).
7. meso-2,6-Diaminoheptanedioate => L-Lysine. meso-2,6-Diaminoheptanedioate <=> L-Lysine + CO2 (R00451, EC 4.1.1.20). Catalysed by diaminopimelate decarboxylase: lysA (AI2BBH_21200).

## Lysine biosynthesis, succinyl-DAP pathway, aspartate => lysine (module M00016, partly present)
1. L-Aspartate => 4-Phospho-L-aspartate. Reaction R00480 (lysC, AI2BBH_11490, AI2BBH_21210, thrA), as in step 1 of module M00527.
2. 4-Phospho-L-aspartate => L-Aspartate 4-semialdehyde. Reaction R02291 (asd), as in step 2 of module M00527.
3. L-Aspartate 4-semialdehyde => (2S,4S)-4-Hydroxy-2,3,4,5-tetrahydrodipicolinate. Reaction R10147 (dapA), as in step 3 of module M00527.
4. (2S,4S)-4-Hydroxy-2,3,4,5-tetrahydrodipicolinate => 2,3,4,5-Tetrahydrodipicolinate. Reaction R04198 (AI2BBH_23890), as in step 4 of module M00527. Alternatively: Reaction R04199 (AI2BBH_23890), as in step 4 of module M00527.
5. 2,3,4,5-Tetrahydrodipicolinate => N-Succinyl-2-L-amino-6-oxoheptanedioate. Succinyl-CoA + 2,3,4,5-Tetrahydrodipicolinate + H2O <=> CoA + N-Succinyl-2-L-amino-6-oxoheptanedioate (R04365, EC 2.3.1.117). Catalysed by 2,3,4,5-tetrahydropyridine-2,6-dicarboxylate N-succinyltransferase: dapD (AI2BBH_06950).
6. N-Succinyl-2-L-amino-6-oxoheptanedioate <=> N-Succinyl-LL-2,6-diaminoheptanedioate. N-Succinyl-LL-2,6-diaminoheptanedioate + 2-Oxoglutarate <=> N-Succinyl-2-L-amino-6-oxoheptanedioate + L-Glutamate (R04475, EC 2.6.1.17). Catalysed by acetylornithine/N-succinyldiaminopimelate aminotransferase: AI2BBH_16330.
7. N-Succinyl-LL-2,6-diaminoheptanedioate => LL-2,6-Diaminoheptanedioate. Reaction R02734. No gene is listed for this step.
8. LL-2,6-Diaminoheptanedioate <=> meso-2,6-Diaminoheptanedioate. Reaction R02735 (dapF), as in step 6 of module M00527.
9. meso-2,6-Diaminoheptanedioate => L-Lysine. Reaction R00451 (lysA), as in step 7 of module M00527.

## Further reactions
- L-2-Amino-6-oxoheptanedioate <=> meso-2,6-Diaminoheptanedioate. meso-2,6-Diaminoheptanedioate + NADP+ + H2O <=> L-2-Amino-6-oxoheptanedioate + Ammonia + NADPH + H+ (R02755, EC 1.4.1.16). Catalysed by diaminopimelate dehydrogenase: AI2BBH_16930.
- meso-2,6-Diaminoheptanedioate => UDP-N-acetylmuramoyl-L-alanyl-gamma-D-glutamyl-meso-2,6-diaminopimelate. ATP + UDP-N-acetylmuramoyl-L-alanyl-D-glutamate + meso-2,6-Diaminoheptanedioate <=> ADP + Orthophosphate + UDP-N-acetylmuramoyl-L-alanyl-gamma-D-glutamyl-meso-2,6-diaminopimelate (R02788, EC 6.3.2.13). Catalysed by UDP-N-acetylmuramoyl-L-alanyl-D-glutamate--2,6-diaminopimelate ligase: murE (AI2BBH_03980).
- UDP-N-acetylmuramoyl-L-alanyl-gamma-D-glutamyl-meso-2,6-diaminopimelate => UDP-N-acetylmuramoyl-L-alanyl-D-glutamyl-6-carboxy-L-lysyl-D-alanyl-D-alanine. ATP + UDP-N-acetylmuramoyl-L-alanyl-gamma-D-glutamyl-meso-2,6-diaminopimelate + D-Alanyl-D-alanine <=> ADP + Orthophosphate + UDP-N-acetylmuramoyl-L-alanyl-D-glutamyl-6-carboxy-L-lysyl-D-alanyl-D-alanine (R04617, EC 6.3.2.10). Catalysed by Alr-MurF fusion protein: mur_alr (AI2BBH_18450); UDP-N-acetylmuramoyl-tripeptide--D-alanyl-D-alanine ligase: murF (AI2BBH_02450).
- L-Homoserine <=> L-Aspartate 4-semialdehyde. L-Homoserine + NAD+ <=> L-Aspartate 4-semialdehyde + NADH + H+ (R01773, EC 1.1.1.3). Catalysed by bifunctional aspartokinase / homoserine dehydrogenase 1: thrA.
- L-Homoserine <=> L-Aspartate 4-semialdehyde. L-Homoserine + NADP+ <=> L-Aspartate 4-semialdehyde + NADPH + H+ (R01775, EC 1.1.1.3). Catalysed by bifunctional aspartokinase / homoserine dehydrogenase 1: thrA.

## Modules complete in this genome
- Lysine biosynthesis, DAP dehydrogenase pathway, aspartate => lysine (M00526)
- Lysine biosynthesis, DAP aminotransferase pathway, aspartate => lysine (M00527)
